L-arginine biosynthesis in Polarella glacialis

Class: Amino-acid biosynthesis. Proteins placed by automatic annotation (unreviewed entries).

Sub-pathway: N(2)-acetyl-L-ornithine from L-glutamate
Step 1 of 4: amino-acid N-acetyltransferase (EC 2.3.1.1). Genes: PGLA1383_LOCUS57139 (A0A813HZ10)
  L-glutamate + acetyl-CoA = N-acetyl-L-glutamate + CoA + H(+) [RHEA:24292]
Step 1 of 4: amino-acid N-acetyltransferase (EC 2.3.1.1); glutamate N-acetyltransferase (EC 2.3.1.35). Genes: PGLA1383_LOCUS29604 (A0A813FIN5), PGLA1383_LOCUS57269 (A0A813HWG9)
  L-glutamate + acetyl-CoA = N-acetyl-L-glutamate + CoA + H(+) [RHEA:24292]
  N(2)-acetyl-L-ornithine + L-glutamate = N-acetyl-L-glutamate + L-ornithine [RHEA:15349]

Not placed at a step:
Other members. Genes: PGLA1383_LOCUS12089 (A0A813DZX1), PGLA1383_LOCUS27347 (A0A813GGU0), PGLA1383_LOCUS48291 (A0A813H3E4), PGLA1383_LOCUS54967 (A0A813HRG5), PGLA1383_LOCUS32971 (A0A813LXR6)
